Erlin2
Organism: Rattus norvegicus (translated from human by orthology)
Evidence: text mining, prediction, high-throughput screens or automatic expansion of pathway diagrams; not curated as such by hand
Identifier: B5DEH2
Protein name: Erlin-2

Text-mined or predicted regulation:
1. Transcription factors without a cited paper, each regulates transcription of Erlin2: A0A8I5ZMQ8 [ARACNe-GTEx, ENCODE-proximal, PAZAR, DoRothEA confidence D]; E2f4, Ets1, Hnf4a, Mitf, Tal1 [PAZAR, DoRothEA confidence D]